A KEGG organism pathway
Organism: Bacillus haikouensis (Prokaryotes > Bacteria > Bacilli > Bacillus)
Projected from a reference pathway through KEGG orthologs, so not all of it need apply to this organism.

## Reaction sequence 1
1. Tetrahydrofolate <=> 5,10-Methylenetetrahydrofolate. 5,10-Methylenetetrahydrofolate + Glycine + H2O <=> Tetrahydrofolate + L-Serine (R00945, EC 2.1.2.1). Catalysed by glycine hydroxymethyltransferase: KJK41_20845.
2. 5,10-Methylenetetrahydrofolate <=> 5,10-Methenyltetrahydrofolate. 5,10-Methylenetetrahydrofolate + NADP+ <=> 5,10-Methenyltetrahydrofolate + NADPH (R01220, EC 1.5.1.5). Catalysed by methylenetetrahydrofolate dehydrogenase (NADP+) / methenyltetrahydrofolate cyclohydrolase: folD (KJK41_14995), KJK41_21325.
3. 5,10-Methenyltetrahydrofolate <=> 10-Formyltetrahydrofolate. 5,10-Methenyltetrahydrofolate + H2O <=> 10-Formyltetrahydrofolate + H+ (R01655, EC 3.5.4.9). Catalysed by methylenetetrahydrofolate dehydrogenase (NADP+) / methenyltetrahydrofolate cyclohydrolase: folD, KJK41_21325.
4. 10-Formyltetrahydrofolate <=> Tetrahydrofolate. Tetrahydrofolate + Formate + ATP <=> ADP + Orthophosphate + 10-Formyltetrahydrofolate (R00943, EC 6.3.4.3). Catalysed by formate--tetrahydrofolate ligase: KJK41_13885.

## Further reactions
- 5-Methyltetrahydrofolate <=> Tetrahydrofolate. 5-Methyltetrahydrofolate + L-Homocysteine <=> Tetrahydrofolate + L-Methionine (R00946, EC 2.1.1.13). Catalysed by 5-methyltetrahydrofolate--homocysteine methyltransferase: metH (KJK41_10180); methionine synthase / methylenetetrahydrofolate reductase (NADH): KJK41_10175.
- Tetrahydrofolate <=> 5,10-Methylenetetrahydrofolate. [Protein]-S8-aminomethyldihydrolipoyllysine + Tetrahydrofolate <=> Dihydrolipoylprotein + 5,10-Methylenetetrahydrofolate + Ammonia (R04125, EC 2.1.2.10). Catalysed by glycine cleavage system T protein (aminomethyltransferase): gcvT (KJK41_15130).
- 5,10-Methylenetetrahydrofolate <=> Dihydrofolate. dUMP + 5,10-Methylenetetrahydrofolate <=> Dihydrofolate + dTMP (R02101, EC 2.1.1.45). Catalysed by thymidylate synthase: KJK41_13835.
- Dihydrofolate <=> Tetrahydrofolate. Tetrahydrofolate + NAD+ <=> Dihydrofolate + NADH + H+ (R00936, EC 1.5.1.3). Catalysed by dihydrofolate reductase: KJK41_13830.
- Dihydrofolate <=> Tetrahydrofolate. Tetrahydrofolate + NADP+ <=> Dihydrofolate + NADPH + H+ (R00939, EC 1.5.1.3). Catalysed by dihydrofolate reductase: KJK41_13830.
- 5,10-Methylenetetrahydrofolate => 5-Methyltetrahydrofolate. 5-Methyltetrahydrofolate + NAD+ <=> 5,10-Methylenetetrahydrofolate + NADH + H+ (R07168, EC 1.5.1.54). Catalysed by methionine synthase / methylenetetrahydrofolate reductase (NADH): KJK41_10175.
- 5,10-Methenyltetrahydrofolate => Folinic acid. Folinic acid <=> 5,10-Methenyltetrahydrofolate + H2O (R02300, EC 2.1.2.10). Catalysed by glycine cleavage system T protein (aminomethyltransferase): gcvT.
- Folinic acid => 5,10-Methenyltetrahydrofolate. ATP + Folinic acid + H+ <=> ADP + Orthophosphate + 5,10-Methenyltetrahydrofolate (R02301, EC 6.3.3.2). Catalysed by 5-formyltetrahydrofolate cyclo-ligase: KJK41_15270, KJK41_02670.
- 5,10-Methenyltetrahydrofolate => Tetrahydrofolate. 5'-Phosphoribosylglycinamide + 5,10-Methenyltetrahydrofolate + H2O <=> 5'-Phosphoribosyl-N-formylglycinamide + Tetrahydrofolate (R04326, EC 2.1.2.2). Catalysed by phosphoribosylglycinamide formyltransferase 1: purN (KJK41_01775).
- 10-Formyltetrahydrofolate => Tetrahydrofolate. L-Methionyl-tRNA + 10-Formyltetrahydrofolate <=> Tetrahydrofolate + N-Formylmethionyl-tRNA (R03940, EC 2.1.2.9). Catalysed by methionyl-tRNA formyltransferase: fmt (KJK41_08975).
- 10-Formyltetrahydrofolate <=> Tetrahydrofolate. 10-Formyltetrahydrofolate + 5'-Phosphoribosylglycinamide <=> Tetrahydrofolate + 5'-Phosphoribosyl-N-formylglycinamide (R04325, EC 2.1.2.2). Catalysed by phosphoribosylglycinamide formyltransferase 1: purN.
- 10-Formyltetrahydrofolate <=> Tetrahydrofolate. 10-Formyltetrahydrofolate + 1-(5'-Phosphoribosyl)-5-amino-4-imidazolecarboxamide <=> Tetrahydrofolate + 1-(5'-Phosphoribosyl)-5-formamido-4-imidazolecarboxamide (R04560, EC 2.1.2.3). Catalysed by phosphoribosylaminoimidazolecarboxamide formyltransferase / IMP cyclohydrolase: purH (KJK41_01780).
- Folate => Tetrahydrofolate. Tetrahydrofolate + 2 NAD+ <=> Folate + 2 NADH + 2 H+ (R00937, EC 1.5.1.3). Catalysed by dihydrofolate reductase: KJK41_13830.
- Folate => Tetrahydrofolate. Tetrahydrofolate + 2 NADP+ <=> Folate + 2 NADPH + 2 H+ (R00940, EC 1.5.1.3). Catalysed by dihydrofolate reductase: KJK41_13830.
- Folate <=> Dihydrofolate. Dihydrofolate + NAD+ <=> Folate + NADH + H+ (R02235, EC 1.5.1.3). Catalysed by dihydrofolate reductase: KJK41_13830.
- Folate <=> Dihydrofolate. Dihydrofolate + NADP+ <=> Folate + NADPH + H+ (R02236, EC 1.5.1.3). Catalysed by dihydrofolate reductase: KJK41_13830.

The pathway described above: One carbon pool by folate - Bacillus haikouensis
KEGG pathway bhai00670
Class: Metabolism > Metabolism of cofactors and vitamins

## Modules complete in this genome
- Tetrahydrofolate biosynthesis, GTP => THF (M00126)
- C1-unit interconversion, prokaryotes (M00140)
- Glycine cleavage system (M00621)
